Tetrahydrofolylpolyglutamate biosynthesis in Aspergillus ibericus CBS 121593

Class: Cofactor biosynthesis. Proteins placed by automatic annotation (unreviewed entries).

Member: tetrahydrofolate synthase (EC 6.3.2.17). Genes: BO80DRAFT_276754 (A0A395GIM4), BO80DRAFT_456697 (A0A395GWC4), BO80DRAFT_421113 (A0A395HDU6)
  (6S)-5,6,7,8-tetrahydrofolyl-(gamma-L-Glu)(n) + L-glutamate + ATP = (6S)-5,6,7,8-tetrahydrofolyl-(gamma-L-Glu)(n+1) + ADP + phosphate + H(+) [RHEA:10580]
Member: dihydrofolate synthase (EC 6.3.2.12). Genes: BO80DRAFT_80556 (A0A395HE71)
  7,8-dihydropteroate + L-glutamate + ATP = 7,8-dihydrofolate + ADP + phosphate + H(+) [RHEA:23584]
